AGORA2 Acetivibrio cellulolyticus CD2: Cell wall biosynthesis
Organism: Acetivibrio cellulolyticus CD2
47 reactions and 19 genes.

1. CDP-glycerol polyglycerophosphate glycerophosphotransferase (CDPGLYCGPT)
   N-Acetyl-beta-D-mannosaminyl-1,4-N-acetyl-D- glucosaminyldiphosphoundecaprenol + 45 CDPglycerol <-> 45 CMP + 45 H+ + Prenol-45n teichoic acid  (cytosol)

2. D-alanine-polyphosphoribitol ligase (ALAPGPL)
   45 D-alanine + 45 ATP + Prenol-45n teichoic acid -> 45 AMP + 45 H2O + 45 Diphosphate + Prenol-45n teichoic acid-alanine substituted  (cytosol)

3. Teichoic acid D-alanine substituted export (TECAAE)
   Peptidoglycan polymer (n-1 subunits) + Prenol-45n teichoic acid-alanine substituted <-> glycerol teichoic acid (n=45), linked, D-ala substituted + Undecaprenyl phosphate  (cytosol)

4. UDP-N-acetylglucosamine:undecaprenylphosphate N-acetylglucosamine -1-phosphate transferase (ACGAMT), EC 2.7.8.33
   UDP-N-acetyl-alpha-D-glucosamine(2-) + Undecaprenyl phosphate -> UMP + Undecaprenyl diphospho N-acetyl-glucosamine  (cytosol)
   Genes: ACECE_RS0207785

5. Minor teichoic acid synthesis (n=30) (TECA4S)
   H2O + 30 UDP-N-acetyl-D-galactosamine(2-) + 30 UDPglucose <-> minor teichoic acid (acetylgalactosamine glucose phosphate, n=30) + 30 UDP + 30 UMP  (cytosol)

6. phospho-N-acetylmuramoyl-pentapeptide-transferase (gamma-glutamate) (PAPPT2), EC 2.7.8.13
   UDP-N-acetylmuramoyl-L-alanyl-gamma-D-glutamyl-L-lysyl-D-alanyl-D-alanine + Undecaprenyl phosphate -> Undecaprenyl-diphospho-N-acetylmuramoyl-L-alanyl-gamma-D-glutamyl-L-lysyl-D-alanyl-D-alanine + UMP  (cytosol)
   Genes: ACECE_RS0224340

7. UDP-N-acetylglucosamine-N-acetylmuramyl-(pentapeptide)pyrophosphoryl-undecaprenol N-acetylglucosamine transferase (UAGPT2), EC 2.4.1.227
   Undecaprenyl-diphospho-N-acetylmuramoyl-L-alanyl-gamma-D-glutamyl-L-lysyl-D-alanyl-D-alanine + UDP-N-acetyl-alpha-D-glucosamine(2-) -> H+ + Undecaprenyl-diphospho-N-acetylmuramoyl-(N-acetylglucosamine)-L-alanyl-gamma-D-glutamyl-L-lysyl-D-alanyl-D-alanine + UDP  (cytosol)
   Genes: ACECE_RS0224330

8. glutamine synthetase (uaaGgla) (GLNSP2), EC 6.3.1.2
   ATP + Ammonium + Undecaprenyl-diphospho-N-acetylmuramoyl-(N-acetylglucosamine)-L-alanyl-gamma-D-glutamyl-L-lysyl-D-alanyl-D-alanine -> ADP + H+ + phosphate + Undecaprenyl-diphospho-N-acetylmuramoyl-(N-acetylglucosamine)-L-alanyl-D-isoglutaminyl-L-lysyl-D-alanyl-D-alanine  (cytosol)
   Genes: ACECE_RS0204015 or ACECE_RS0209400

9. phospho-N-acetylmuramoyl-pentapeptide-transferase (meso-2,6-diaminopimelate) (PAPPT3), EC 2.7.8.13
   Undecaprenyl phosphate + UDP-N-acetylmuramoyl-L-alanyl-D-glutamyl-meso-2,6-diaminopimeloyl-D-alanyl-D-alanine -> Undecaprenyl-diphospho-N-acetylmuramoyl-L-alanyl-D-glutamyl-meso-2,6-diaminopimeloyl-D-alanyl-D-alanine + UMP  (cytosol)
   Genes: ACECE_RS0224340

10. UDP-N-acetylglucosamine-N-acetylmuramyl-(pentapeptide)pyrophosphoryl-undecaprenol N-acetylglucosamine transferase (UAGPT3), EC 2.4.1.227
   UDP-N-acetyl-alpha-D-glucosamine(2-) + Undecaprenyl-diphospho-N-acetylmuramoyl-L-alanyl-D-glutamyl-meso-2,6-diaminopimeloyl-D-alanyl-D-alanine -> H+ + Undecaprenyl-diphospho-N-acetylmuramoyl-(N-acetylglucosamine)-L-ala-D-glu-meso-2,6-diaminopimeloyl-D-ala-D-ala + UDP  (cytosol)
   Genes: ACECE_RS0224330

11. glutamine synthetase (uaagmda) (GLNSP3), EC 6.3.1.2
   ATP + Ammonium + Undecaprenyl-diphospho-N-acetylmuramoyl-(N-acetylglucosamine)-L-ala-D-glu-meso-2,6-diaminopimeloyl-D-ala-D-ala -> ADP + H+ + phosphate + Undecaprenyl-diphospho-N-acetylmuramoyl-(N-acetylglucosamine)-L-alanyl-D-glutaminyl-meso-2,6-diaminopimeloyl-D-alanyl-D-alanine  (cytosol)
   Genes: ACECE_RS0209400 or ACECE_RS0204015

12. Peptidoglycan subunit synthesis (PEPGLY)
   Peptidoglycan polymer (n-1 subunits) + H+ + Undecaprenyl-diphospho-N-acetylmuramoyl-(N-acetylglucosamine)-L-ala-D-glu-meso-2,6-diaminopimeloyl-D-ala-D-ala -> Peptidoglycan polymer (n subunits) + CO2 + Undecaprenyl diphosphate  (cytosol)
   Genes: ACECE_RS0220360

13. undecaprenyl-diphosphatase (UDCPDP), EC 3.6.1.27
   H2O + Undecaprenyl diphosphate -> H+ + phosphate + Undecaprenyl phosphate  (cytosol)
   Genes: ACECE_RS0203605 or ACECE_RS0204840

14. Teichoic acid glucose substituted export (TECAGE)
   Peptidoglycan polymer (n-1 subunits) + Prenol-45n teichoic acid-glucose substituted <-> glycerol teichoic acid (n=45), linked, glucose substituted + Undecaprenyl phosphate  (cytosol)

15. Teichoic acid unsubstituted export (TECAUE)
   Peptidoglycan polymer (n-1 subunits) + Prenol-45n teichoic acid <-> glycerol teichoic acid (n=45), linked, unsubstituted + Undecaprenyl phosphate  (cytosol)

16. Polyglycerol-phosphate alpha-glucosyltransferase (PGPGT)
   Prenol-45n teichoic acid + 45 UDPglucose <-> 45 H+ + Prenol-45n teichoic acid-glucose substituted + 45 UDP  (cytosol)
   Genes: ACECE_RS0213405

17. glucosamine-1-phosphate N-acetyltransferase (G1PACT), EC 2.3.1.157
   Acetyl-CoA + D-Glucosamine 1-phosphate -> N-Acetyl-D-glucosamine 1-phosphate + CoA + H+  (cytosol)
   Genes: ACECE_RS0207625 and ACECE_RS0207625

18. glutamine synthetase (uaaAgld) (GLNSP1), EC 6.3.1.2
   ATP + Ammonium + Undecaprenyl-diphospho-N-acetylmuramoyl-(N-acetylglucosamine)-L-alanyl-D-glutamyl-L-lysyl-D-alanyl-D-alanine -> ADP + H+ + phosphate + Undecaprenyl-diphospho-N-acetylmuramoyl-(N-acetylglucosamine)-L-alanyl-D-glutaminyl-L-lysyl-D-alanyl-D-alanine  (cytosol)
   Genes: ACECE_RS0209400 or ACECE_RS0204015

19. Hexadecanoyl(palmitoyl)-glycerol-3-phosphate O-acyltransferase (HDG3PACT)
   Glycerol 3-phosphate + fa6coa,Iso-C16:0 CoA Isohexadecanoyl-CoA <-> 1-hexadecanoyl-sn-glycerol 3-phosphate + CoA  (cytosol)
   Genes: ACECE_RS0224075 and ACECE_RS0224640

20. phosphoglucosamine mutase (PGAMT), EC 5.4.2.10
   D-Glucosamine 1-phosphate <-> D-Glucosamine 6-phosphate  (cytosol)
   Genes: ACECE_RS0214465

21. Stearoyl-glycerol-3-phosphate O-acyltransferase (SGAT)
   Glycerol 3-phosphate + Stearoyl-CoA (n-C18:0CoA) -> 1-octadecanoyl-sn-glycerol 3-phosphate + CoA  (cytosol)
   Genes: ACECE_RS0224640 and ACECE_RS0224075

22. Tetradecanoyl-CoA(myristoyl)-glycerol-3-phosphate O-acyltransferase (TDG3PACT)
   Glycerol 3-phosphate + Tetradecanoyl-CoA (n-C14:0CoA) <-> 1-tetradecanoyl-sn-glycerol 3-phosphate + CoA  (cytosol)
   Genes: ACECE_RS0224640 and ACECE_RS0224075

23. DTDP-4-Dehydrorhamnose 3, 5-Epimerase (TDPDRE), EC 5.1.3.13
   dTDP-4-dehydro-6-deoxy-alpha-D-glucose(2-) -> dTDP-4-dehydro-6-deoxy-L-mannose(2-)  (cytosol)
   Genes: ACECE_RS0213445

24. Myristoyl-lipoteichoic acid synthesis n=24 linked glucose substituted (TECA2S140)
   Myristoyllipoteichoic acid (n=24), linked, unsubstituted + 24 UDPglucose <-> 24 H+ + Myristoyllipoteichoic acid (n=24), linked, glucose substituted + 24 UDP  (cytosol)
   Genes: ACECE_RS0213405

25. Palmitoyl-lipoteichoic acid synthesis n=24 linked glucose substituted (TECA2S160)
   Palmitoyllipoteichoic acid (n=24), linked, unsubstituted + 24 UDPglucose <-> 24 H+ + Palmitoyllipoteichoic acid (n=24), linked, glucose substituted + 24 UDP  (cytosol)
   Genes: ACECE_RS0213405

26. Stearoyl-lipoteichoic acsd synthesis n=24 linked glucose substituted (TECA2S180)
   Stearoyllipoteichoic acid (n=24), linked, unsubstituted + 24 UDPglucose <-> 24 H+ + Stearoyllipoteichoic acid (n=24), linked, glucose substituted + 24 UDP  (cytosol)
   Genes: ACECE_RS0213405

27. Anteisopentadecanoyl-lipoteichoic acid synthesis n=24 linked glucose substituted (TECA2SAI15)
   Anteisopentadecanoyllipoteichoic acid (n=24), linked, unsubstituted + 24 UDPglucose <-> Anteisopentadecanoyllipoteichoic acid (n=24), linked, glucose substituted + 24 H+ + 24 UDP  (cytosol)
   Genes: ACECE_RS0213405

28. Anteisoheptadecanoyl-lipoteichoic acid synthesis n=24 linked glucose substituted (TECA2SAI17)
   Anteisoheptadecanoyllipoteichoic acid (n=24), linked, unsubstituted + 24 UDPglucose <-> Anteisoheptadecanoyllipoteichoic acid (n=24), linked, glucose substituted + 24 H+ + 24 UDP  (cytosol)
   Genes: ACECE_RS0213405

29. Isotetradecanoyl-lipoteichoic acid synthesis n=24 linked glucose substituted (TECA2SI14)
   Isotetradecanoyllipoteichoic acid (n=24), linked, unsubstituted + 24 UDPglucose <-> 24 H+ + Isotetradecanoyllipoteichoic acid (n=24), linked, glucose substituted + 24 UDP  (cytosol)
   Genes: ACECE_RS0213405

30. Isopentadecanoyl-lipoteichoic acid synthesis n=24 linked glucose substituted (TECA2SI15)
   Isopentadecanoyllipoteichoic acid (n=24), linked, unsubstituted + 24 UDPglucose <-> 24 H+ + Isopentadecanoyllipoteichoic acid (n=24), linked, glucose substituted + 24 UDP  (cytosol)
   Genes: ACECE_RS0213405

31. Isohexadecanoyl-lipoteichoic acid synthesis n=24 linked glucose substituted (TECA2SI16)
   Isohexadecanoyllipoteichoic acid (n=24), linked, unsubstituted + 24 UDPglucose <-> 24 H+ + Isohexadecanoyllipoteichoic acid (n=24), linked, glucose substituted + 24 UDP  (cytosol)
   Genes: ACECE_RS0213405

32. Isoheptadecanoyl-lipoteichoic acid synthesis n=24 linked glucose substituted (TECA2SI17)
   Isoheptadecanoyllipoteichoic acid (n=24), linked, unsubstituted + 24 UDPglucose <-> 24 H+ + Isoheptadecanoyllipoteichoic acid (n=24), linked, glucose substituted + 24 UDP  (cytosol)
   Genes: ACECE_RS0213405

33. myristoyl-lipoteichoic acid synthesis (n=24), linked, N-acetylglucosamine substituted (TECA5S140), EC 2.7.8.-
   Myristoyllipoteichoic acid (n=24), linked, unsubstituted + 24 UDP-N-acetyl-alpha-D-glucosamine(2-) <-> 24 H+ + Myristoyllipoteichoic acid (n=24), linked, N-acetyl-D-glucosamine + 24 UDP  (cytosol)
   Genes: ACECE_RS0207785

34. palmitoyl-lipoteichoic acid synthesis (n=24), linked, N-acetylglucosamine substituted (TECA5S160), EC 2.7.8.-
   Palmitoyllipoteichoic acid (n=24), linked, unsubstituted + 24 UDP-N-acetyl-alpha-D-glucosamine(2-) <-> 24 H+ + Palmitoyllipoteichoic acid (n=24), linked, N-acetyl-D-glucosamine + 24 UDP  (cytosol)
   Genes: ACECE_RS0207785

35. stearoyl-lipoteichoic acid synthesis (n=24), linked, N-acetylglucosamine substituted (TECA5S180), EC 2.7.8.-
   Stearoyllipoteichoic acid (n=24), linked, unsubstituted + 24 UDP-N-acetyl-alpha-D-glucosamine(2-) <-> 24 H+ + Stearoyllipoteichoic acid (n=24), linked, N-acetyl-D-glucosamine + 24 UDP  (cytosol)
   Genes: ACECE_RS0207785

36. anteisopentadecanoyl-lipoteichoic acid synthesis (n=24), linked, N-acetylglucosamine substituted (TECA5SAI15), EC 2.7.8.-
   Anteisopentadecanoyllipoteichoic acid (n=24), linked, unsubstituted + 24 UDP-N-acetyl-alpha-D-glucosamine(2-) <-> Anteisopentadecanoyllipoteichoic acid (n=24), linked, N-acetyl-D-glucosamine + 24 H+ + 24 UDP  (cytosol)
   Genes: ACECE_RS0207785

37. anteisoheptadecanoyl-lipoteichoic acid synthesis (n=24), linked, N-acetylglucosamine substituted (TECA5SAI17), EC 2.7.8.-
   Anteisoheptadecanoyllipoteichoic acid (n=24), linked, unsubstituted + 24 UDP-N-acetyl-alpha-D-glucosamine(2-) <-> Anteisoheptadecanoyllipoteichoic acid (n=24), linked, N-acetyl-D-glucosamine + 24 H+ + 24 UDP  (cytosol)
   Genes: ACECE_RS0207785

38. isotetradecanoyl-lipoteichoic acid synthesis (n=24), linked, N-acetylglucosamine substituted (TECA5SI14), EC 2.7.8.-
   Isotetradecanoyllipoteichoic acid (n=24), linked, unsubstituted + 24 UDP-N-acetyl-alpha-D-glucosamine(2-) <-> 24 H+ + Isotetradecanoyllipoteichoic acid (n=24), linked, N-acetyl-D-glucosamine + 24 UDP  (cytosol)
   Genes: ACECE_RS0207785

39. isopentadecanoyl-lipoteichoic acid synthesis (n=24), linked, N-acetylglucosamine substituted (TECA5SI15), EC 2.7.8.-
   Isopentadecanoyllipoteichoic acid (n=24), linked, unsubstituted + 24 UDP-N-acetyl-alpha-D-glucosamine(2-) <-> 24 H+ + Isopentadecanoyllipoteichoic acid (n=24), linked, N-acetyl-D-glucosamine + 24 UDP  (cytosol)
   Genes: ACECE_RS0207785

40. isohexadecanoyl-lipoteichoic acid synthesis (n=24), linked, N-acetylglucosamine substituted (TECA5SI16), EC 2.7.8.-
   Isohexadecanoyllipoteichoic acid (n=24), linked, unsubstituted + 24 UDP-N-acetyl-alpha-D-glucosamine(2-) <-> 24 H+ + Isohexadecanoyllipoteichoic acid (n=24), linked, N-acetyl-D-glucosamine + 24 UDP  (cytosol)
   Genes: ACECE_RS0207785

41. isoheptadecanoyl-lipoteichoic acid synthesis (n=24), linked, N-acetylglucosamine substituted (TECA5SI17), EC 2.7.8.-
   Isoheptadecanoyllipoteichoic acid (n=24), linked, unsubstituted + 24 UDP-N-acetyl-alpha-D-glucosamine(2-) <-> 24 H+ + Isoheptadecanoyllipoteichoic acid (n=24), linked, N-acetyl-D-glucosamine + 24 UDP  (cytosol)
   Genes: ACECE_RS0207785

42. UDP-N-acetylenolpyruvoylglucosamine reductase (UAPGR), EC 1.1.1.158
   H+ + NADPH + UDP-N-acetyl-3-O-(1-carboxyvinyl)-D-glucosamine -> NADP+ + UDP-N-acetylmuramate  (cytosol)
   Genes: ACECE_RS0222950

43. UDP-N-acetylmuramoyl-L-alanine synthetase (UAMAS), EC 6.3.2.8
   L-alanine + ATP + UDP-N-acetylmuramate -> ADP + H+ + phosphate + UDP-N-acetylmuramoyl-L-alanine  (cytosol)
   Genes: ACECE_RS0207640

44. UDP-N-acetylmuramoyl-L-alanyl-D-glutamate synthetase (UAMAGS), EC 6.3.2.9
   ATP + D-Glutamate + UDP-N-acetylmuramoyl-L-alanine -> ADP + H+ + phosphate + UDP-N-acetylmuramoyl-L-alanyl-D-glutamate  (cytosol)
   Genes: ACECE_RS0202670

45. UDP-N-acetylmuramoyl-L-alanyl-D-glutamyl-meso-2,6-diaminopimelate synthetase (UAAGDS), EC 6.3.2.13
   meso-2,6-Diaminoheptanedioate + ATP + UDP-N-acetylmuramoyl-L-alanyl-D-glutamate -> ADP + H+ + phosphate + UDP-N-acetylmuramoyl-L-alanyl-D-gamma-glutamyl-meso-2,6-diaminopimelate  (cytosol)
   Genes: ACECE_RS0224350

46. UDP-N-acetylmuramoyl-L-alanyl-D-glutamyl-meso-2,6-diaminopimeloyl-D-alanyl-D-alanine synthetase (UGMDDS), EC 6.3.2.15
   D-Alanyl-D-alanine + ATP + UDP-N-acetylmuramoyl-L-alanyl-D-gamma-glutamyl-meso-2,6-diaminopimelate -> ADP + H+ + phosphate + UDP-N-acetylmuramoyl-L-alanyl-D-glutamyl-meso-2,6-diaminopimeloyl-D-alanyl-D-alanine  (cytosol)

47. Undecaprenyl diphosphate synthase (UDCPDPS), EC 2.5.1.31
   Farnesyl diphosphate + 8 Isopentenyl diphosphate -> 8 Diphosphate + Undecaprenyl diphosphate  (cytosol)
   Genes: ACECE_RS0224480

Genes: ACECE_RS0207785, ACECE_RS0207625, ACECE_RS0209400, ACECE_RS0204015, ACECE_RS0224075, ACECE_RS0224640, ACECE_RS0224340, ACECE_RS0220360, ACECE_RS0214465, ACECE_RS0213405, ACECE_RS0213445, ACECE_RS0224350, ACECE_RS0224330, ACECE_RS0202670, ACECE_RS0207640, ACECE_RS0222950, ACECE_RS0203605, ACECE_RS0204840, ACECE_RS0224480